MapMan bin: RNA processing > organelle machinery > pre-mRNA splicing > plastidial RNA splicing > group-II intron splicing > splicing factor (WSL4)
Species: Magnolia biondii
Database: MapMan bin assignment (PLAZA 5.0)
Identifier: 16.11.4.1.1.11
Parent bin: RNA processing > organelle machinery > pre-mRNA splicing > plastidial RNA splicing > group-II intron splicing

Genes assigned to this bin (1):
- MBI16_g14339_MAGBIO
